L-alanine degradation via dehydrogenase pathway in Brevibacterium jeotgali

Class: Amino-acid degradation. Proteins placed by automatic annotation (unreviewed entries).

Sub-pathway: NH(3) and pyruvate from L-alanine
Step 1 of 1: alanine dehydrogenase (EC 1.4.1.1). Genes: BJEO58_02735 (A0A2H1L8K7)
  L-alanine + NAD(+) + H2O = pyruvate + NH4(+) + NADH + H(+) [RHEA:18405]
